Organism: Providencia rustigianii DSM 4541. Proteins placed by automatic annotation (unreviewed entries).

Sub-pathway: D-glyceraldehyde 3-phosphate and pyruvate from 2-dehydro-3-deoxy-D-gluconate
Step 2 of 2: 2-dehydro-3-deoxy-phosphogluconate aldolase (EC 4.1.2.14); 2-dehydro-3-deoxy-phosphogluconate/2-dehydro-3-deoxy-6-phosphogalactonate aldolase (EC 4.1.2.55). Genes: eda (PROVRUST_07833, D1P6N1), eda (PROVRUST_08094, D1P774)
  2-dehydro-3-deoxy-6-phospho-D-gluconate = D-glyceraldehyde 3-phosphate + pyruvate [RHEA:17089]

Pathway: 2-dehydro-3-deoxy-D-gluconate degradation (carbohydrate acid metabolism) in Providencia rustigianii DSM 4541.
